Tetrahydrofolate interconversion in Dyella marensis

Class: One-carbon metabolism. Proteins placed by automatic annotation (unreviewed entries).

Member: glycine hydroxymethyltransferase (EC 2.1.2.1). Genes: glyA (SAMN02799615_02262, A0A1I2FDT5)
  (6R)-5,10-methylene-5,6,7,8-tetrahydrofolate + glycine + H2O = (6S)-5,6,7,8-tetrahydrofolate + L-serine [RHEA:15481]
Member: methylenetetrahydrofolate reductase (NADH) (EC 1.5.1.54); methylenetetrahydrofolate reductase [NAD(P)H] (EC 1.5.1.20). Genes: SAMN02799615_03006 (A0A1I2HH62)
  (6S)-5-methyl-5,6,7,8-tetrahydrofolate + NAD(+) = (6R)-5,10-methylene-5,6,7,8-tetrahydrofolate + NADH + H(+) [RHEA:19821]
Member: methylenetetrahydrofolate dehydrogenase (NADP(+)) (EC 1.5.1.5); methenyltetrahydrofolate cyclohydrolase (EC 3.5.4.9). Genes: folD (SAMN02799615_00294, A0A1I1XMF2)
  (6R)-5,10-methylene-5,6,7,8-tetrahydrofolate + NADP(+) = (6R)-5,10-methenyltetrahydrofolate + NADPH [RHEA:22812]
  (6R)-5,10-methenyltetrahydrofolate + H2O = (6R)-10-formyltetrahydrofolate + H(+) [RHEA:23700]
